Organism: Physcomitrium patens
Source: MapMan bin assignment (MapMan store resource 542)

Genes assigned to this bin (2):
- pp3c4_31590v3.1
- pp3c3_9920v3.1

MapMan bin: Lipid metabolism > phytosterol metabolism > phytosterol C4-demethylation complex > methylsterol monooxygenase component SMO1
Identifier: 5.5.2.1
Parent bin: Lipid metabolism > phytosterol metabolism > phytosterol C4-demethylation complex
